Fatty acid beta-oxidation in Streptomyces bathyalis

Class: Lipid metabolism. Proteins placed by automatic annotation (unreviewed entries).

Member: 3-hydroxyacyl-CoA dehydrogenase (EC 1.1.1.35). Genes: G4Z16_05920 (A0A7T1T442), G4Z16_03660 (A0A7T1WQX8)
  a (3S)-3-hydroxyacyl-CoA + NAD(+) = a 3-oxoacyl-CoA + NADH + H(+) [RHEA:22432]
